Organism: Xylanibacillus composti. Proteins placed by automatic annotation (unreviewed entries).

Sub-pathway: L-leucine from 3-methyl-2-oxobutanoate
Step 1 of 4: 2-isopropylmalate synthase (EC 2.3.3.13). Genes: leuA (XYCOK13_37490, A0A8J4M4A8)
  3-methyl-2-oxobutanoate + acetyl-CoA + H2O = (2S)-2-isopropylmalate + CoA + H(+) [RHEA:21524]
Step 2 of 4: 3-isopropylmalate dehydratase (EC 4.2.1.33). Genes: leuC (XYCOK13_04400, A0A8J4H1B9), leuD (XYCOK13_04410, A0A8J4H1C3)
  (2R,3S)-3-isopropylmalate = (2S)-2-isopropylmalate [RHEA:32287]
Step 3 of 4: 3-isopropylmalate dehydrogenase (EC 1.1.1.85). Genes: leuB (XYCOK13_37510, A0A8J4M494)
  (2R,3S)-3-isopropylmalate + NAD(+) = 4-methyl-2-oxopentanoate + CO2 + NADH [RHEA:32271]

Pathway: L-leucine biosynthesis (amino-acid biosynthesis) in Xylanibacillus composti.
